Lysine biosynthesis in unclassified Blautia (metagenomic species pangenome msp_1891)
Subsystem of Gut microbiome atlas model msp_1891, a genome-scale metabolic model of unclassified Blautia (metagenomic species pangenome msp_1891). It holds 12 reactions.
The model file names no subsystems; reactions are grouped by the subsystem or pathway that their identifiers have in BiGG, VMH, KEGG or MetaCyc, so a group may be only a fragment of its pathway.

reaction | equation | compartment | EC | gene rule | PMID
rxn01972: N6-Acetyl-LL-2,6-diaminoheptanedioate amidohydrolase | H2O + N-acetyl-LL-2,6-diaminopimelate => Acetate + LL-2,6-Diaminopimelate | cytosol | 3.5.1.47 | - | -
rxn01973: N-Succinyl-LL-2,6-diaminoheptanedioate amidohydrolase | H2O + N-Succinyl-L-2,6-diaminopimelate <=> Succinate + LL-2,6-Diaminopimelate | cytosol | 3.5.1.18 | - | -
rxn01974: LL-2,6-Diaminoheptanedioate 2-epimerase | LL-2,6-Diaminopimelate <=> meso-2,6-Diaminopimelate | cytosol | 5.1.1.7 | - | -
rxn01991: meso-2,6-diaminoheptanedioate:NADP+ oxidoreductase (deaminating) | H2O + NADP + meso-2,6-Diaminopimelate <=> NADPH + NH3 + H+ + L-2-Amino-6-oxopimelate | cytosol | 1.4.1.16 | - | -
rxn02011: UDP-N-acetylmuramoyl-L-alanyl-D-glutamate:meso-2,6- | ATP + meso-2,6-Diaminopimelate + UDP-N-acetylmuramoyl-L-alanyl-D-glutamate => ADP + Phosphate + H+ + UDP-N-acetylmuramoyl-L-alanyl-D-gamma-glutamyl-meso-2-6-diaminopimelate | cytosol | 6.3.2.13 | - | -
rxn03164: UDP-N-acetylmuramoyl-L-alanyl-D-glutamyl-meso-2,6- | ATP + Ala-Ala + UDP-N-acetylmuramoyl-L-alanyl-D-gamma-glutamyl-meso-2-6-diaminopimelate => ADP + Phosphate + H+ + UDP-N-acetylmuramoyl-L-alanyl-D-glutamyl-6-carboxy-L-lysyl-D-alanyl- D-alanine | cytosol | 6.3.2.10, 6.3.2.15 | - | -
rxn07441: LL-2,6-diaminoheptanedioate:2-oxoglutarate aminotransferase | 2-Oxoglutarate + LL-2,6-Diaminopimelate => H2O + L-Glutamate + H+ + tetrahydrodipicolinate | cytosol | 2.6.1.83 | - | -
rxn03086: Acetyl-L,L-diaminopimelate aminotransferase | 2-Oxoglutarate + N-acetyl-LL-2,6-diaminopimelate <=> L-Glutamate + L-2-Acetamido-6-oxopimelate | cytosol | 2.6.1.- | - | -
rxn03087: N-Succinyl-L-2,6-diaminoheptanedioate:2-ocoglytarate | 2-Oxoglutarate + N-Succinyl-L-2,6-diaminopimelate <=> L-Glutamate + N-Succinyl-L-2-amino-6-oxopimelate | cytosol | 2.6.1.17 | - | -
rxn03030: Acetyl-CoA:L-2,3,4,5-tetrahydrodipicolinate N2-acetyltransferase | H2O + Acetyl-CoA + tetrahydrodipicolinate <=> CoA + L-2-Acetamido-6-oxopimelate | cytosol | 2.3.1.89 | - | -
rxn02928: 2,3,4,5-Tetrahydrodipicolinate:NAD+ oxidoreductase | NAD + tetrahydrodipicolinate <=> NADH + H+ + Dihydrodipicolinate | cytosol | 1.3.1.26 | - | -
rxn02929: 2,3,4,5-Tetrahydrodipicolinate:NADP+ oxidoreductase | NADP + tetrahydrodipicolinate <=> NADPH + H+ + Dihydrodipicolinate | cytosol | 1.3.1.26 | - | -